DUMP biosynthesis in Corallococcus terminator

Class: Pyrimidine metabolism. Proteins placed by automatic annotation (unreviewed entries).

Sub-pathway: dUMP from dCTP (dUTP route)
Step 2 of 2: dUTP diphosphatase (EC 3.6.1.23). Genes: dut (D7V88_15585, A0A3A8J659)
  dUTP + H2O = dUMP + diphosphate + H(+) [RHEA:10248]
